Cell wall organisation > cellulose > cellulose synthase complex (CSC) > CSC components > cellulose synthase (CesA)
Solanum lycopersicum, MapMan bin assignment (PLAZA 5.0)

Identifier: 21.1.1.1.1
Parent bin: Cell wall organisation > cellulose > cellulose synthase complex (CSC) > CSC components

Genes assigned to this bin (9):
LOC101246281, LOC101246863, LOC101248382, LOC101248888, LOC101260024, LOC101261539, LOC101263703, LOC101265982, LOC101267672
